Photosynthesis > CAM/C4 photosynthesis
Trochodendron aralioides, MapMan bin assignment (PLAZA 5.0)

Identifier: 1.4
Parent bin: Photosynthesis
Child terms with annotated genes: Photosynthesis > CAM/C4 photosynthesis > phosphoenolpyruvate (PEP) carboxylase activity (8); Photosynthesis > CAM/C4 photosynthesis > NAD-dependent malate dehydrogenase (4)

Photosynthesis > CAM/C4 photosynthesis > phosphoenolpyruvate (PEP) carboxylase activity (8):
- TAR362G1188
- TAR371G0210
- TAR622G0475
- TAR624G0714
- TAR626G0507
- TAR627G1130
- TAR636G2466
- TAR702G0001

Photosynthesis > CAM/C4 photosynthesis > NAD-dependent malate dehydrogenase (4):
- TAR629G2174
- TAR362G0038
- TAR365G0310
- TAR636G3047
